Protein ubiquitination in Phaeomoniella chlamydospora

Class: Protein modification. Proteins placed by automatic annotation (unreviewed entries).

Other members. Genes: UCRPC4_g06186 (A0A0G2DYU7), UCRPC4_g04729 (A0A0G2E8H0), UCRPC4_g04678 (A0A0G2E9E7), UCRPC4_g04583 (A0A0G2E9H5), UCRPC4_g04359 (A0A0G2EAD0), UCRPC4_g03963 (A0A0G2EDC3), UCRPC4_g03863 (A0A0G2EFX8), UCRPC4_g02757 (A0A0G2ENR0), UCRPC4_g01842 (A0A0G2ET48), UCRPC4_g01720 (A0A0G2ETH8), UCRPC4_g01267 (A0A0G2EYI4), UCRPC4_g00711 (A0A0G2F108), UCRPC4_g05201 (A0A0G2G282), UCRPC4_g03368 (A0A0G2H005)
